Organism: Roseospira navarrensis. Proteins placed by automatic annotation (unreviewed entries).

Sub-pathway: IMP from 5-formamido-1-(5-phospho-D-ribosyl)imidazole-4-carboxamide
Step 1 of 1: IMP cyclohydrolase (EC 3.5.4.10); phosphoribosylaminoimidazolecarboxamide formyltransferase (EC 2.1.2.3). Genes: purH (GHC57_07165, A0A7X1ZD03)
  IMP + H2O = 5-formamido-1-(5-phospho-D-ribosyl)imidazole-4-carboxamide [RHEA:18445]
  (6R)-10-formyltetrahydrofolate + 5-amino-1-(5-phospho-beta-D-ribosyl)imidazole-4-carboxamide = 5-formamido-1-(5-phospho-D-ribosyl)imidazole-4-carboxamide + (6S)-5,6,7,8-tetrahydrofolate [RHEA:22192]

Sub-pathway: N(1)-(5-phospho-D-ribosyl)glycinamide from 5-phospho-alpha-D-ribose 1-diphosphate
Step 1 of 2: amidophosphoribosyltransferase (EC 2.4.2.14). Genes: purF (GHC57_10405, A0A7X1ZEP8)
  5-phospho-beta-D-ribosylamine + L-glutamate + diphosphate = 5-phospho-alpha-D-ribose 1-diphosphate + L-glutamine + H2O [RHEA:14905]
Step 2 of 2: phosphoribosylamine--glycine ligase (EC 6.3.4.13). Genes: purD (GHC57_04330, A0A7X1ZBX9)
  5-phospho-beta-D-ribosylamine + glycine + ATP = N(1)-(5-phospho-beta-D-ribosyl)glycinamide + ADP + phosphate + H(+) [RHEA:17453]

Sub-pathway: N(2)-formyl-N(1)-(5-phospho-D-ribosyl)glycinamide from N(1)-(5-phospho-D-ribosyl)glycinamide (10-formyl THF route)
Step 1 of 1: phosphoribosylglycinamide formyltransferase 1 (EC 2.1.2.2). Genes: purN (GHC57_09600, A0A7X1ZEY0)
  N(1)-(5-phospho-beta-D-ribosyl)glycinamide + (6R)-10-formyltetrahydrofolate = N(2)-formyl-N(1)-(5-phospho-beta-D-ribosyl)glycinamide + (6S)-5,6,7,8-tetrahydrofolate + H(+) [RHEA:15053]

Sub-pathway: 5-amino-1-(5-phospho-D-ribosyl)imidazole from N(2)-formyl-N(1)-(5-phospho-D-ribosyl)glycinamide
Step 1 of 2: phosphoribosylformylglycinamidine synthase (EC 6.3.5.3). Genes: purL (GHC57_08560, A0A7X1ZDK4), purS (GHC57_08545, A0A7X2D386)
  N(2)-formyl-N(1)-(5-phospho-beta-D-ribosyl)glycinamide + L-glutamine + ATP + H2O = 2-formamido-N(1)-(5-O-phospho-beta-D-ribosyl)acetamidine + L-glutamate + ADP + phosphate + H(+) [RHEA:17129]
Step 1 of 2: phosphoribosylformylglycinamidine synthase (EC 6.3.5.3); glutaminase (EC 3.5.1.2). Genes: purQ (GHC57_08555, A0A7X2D4V3)
  N(2)-formyl-N(1)-(5-phospho-beta-D-ribosyl)glycinamide + L-glutamine + ATP + H2O = 2-formamido-N(1)-(5-O-phospho-beta-D-ribosyl)acetamidine + L-glutamate + ADP + phosphate + H(+) [RHEA:17129]
  L-glutamine + H2O = L-glutamate + NH4(+) [RHEA:15889]
Step 2 of 2: phosphoribosylformylglycinamidine cyclo-ligase (EC 6.3.3.1). Genes: purM (GHC57_09595, A0A7X1ZED5)
  2-formamido-N(1)-(5-O-phospho-beta-D-ribosyl)acetamidine + ATP = 5-amino-1-(5-phospho-beta-D-ribosyl)imidazole + ADP + phosphate + H(+) [RHEA:23032]

Sub-pathway: 5-amino-1-(5-phospho-D-ribosyl)imidazole-4-carboxylate from 5-amino-1-(5-phospho-D-ribosyl)imidazole (N5-CAIR route)
Step 1 of 2: 5-(carboxyamino)imidazole ribonucleotide synthase (EC 6.3.4.18). Genes: purK (GHC57_10390, A0A7X2D342)
  5-amino-1-(5-phospho-beta-D-ribosyl)imidazole + hydrogencarbonate + ATP = 5-carboxyamino-1-(5-phospho-D-ribosyl)imidazole + ADP + phosphate + 2 H(+) [RHEA:19317]
Step 2 of 2: 5-(carboxyamino)imidazole ribonucleotide mutase (EC 5.4.99.18). Genes: purE (GHC57_10385, A0A7X2D3L0)
  5-carboxyamino-1-(5-phospho-D-ribosyl)imidazole + H(+) = 5-amino-1-(5-phospho-D-ribosyl)imidazole-4-carboxylate [RHEA:13193]

Sub-pathway: 5-amino-1-(5-phospho-D-ribosyl)imidazole-4-carboxamide from 5-amino-1-(5-phospho-D-ribosyl)imidazole-4-carboxylate
Step 1 of 2: phosphoribosylaminoimidazolesuccinocarboxamide synthase (EC 6.3.2.6). Genes: purC (GHC57_08540, A0A7X2D4F5)
  5-amino-1-(5-phospho-D-ribosyl)imidazole-4-carboxylate + L-aspartate + ATP = (2S)-2-[5-amino-1-(5-phospho-beta-D-ribosyl)imidazole-4-carboxamido]succinate + ADP + phosphate + 2 H(+) [RHEA:22628]
Step 2 of 2: adenylosuccinate lyase (EC 4.3.2.2). Genes: GHC57_16670 (A0A7X1ZGQ1)
  N(6)-(1,2-dicarboxyethyl)-AMP = fumarate + AMP [RHEA:16853]
  (2S)-2-[5-amino-1-(5-phospho-beta-D-ribosyl)imidazole-4-carboxamido]succinate = 5-amino-1-(5-phospho-beta-D-ribosyl)imidazole-4-carboxamide + fumarate [RHEA:23920]

Sub-pathway: formate from 10-formyl-5,6,7,8-tetrahydrofolate
Step 1 of 1: formyltetrahydrofolate deformylase (EC 3.5.1.10). Genes: purU (GHC57_05995, A0A7X2D2T8)
  (6R)-10-formyltetrahydrofolate + H2O = (6S)-5,6,7,8-tetrahydrofolate + formate + H(+) [RHEA:19833]

Pathway: IMP biosynthesis via de novo pathway (purine metabolism) in Roseospira navarrensis.
